Organism: Thermoflavifilum thermophilum. Proteins placed by automatic annotation (unreviewed entries).

Member: UDP-3-O-(3-hydroxymyristoyl)glucosamine N-acyltransferase (EC 2.3.1.191). Genes: lpxD (SAMN05660895_0616, A0A1I7N507)
  a UDP-3-O-[(3R)-3-hydroxyacyl]-alpha-D-glucosamine + a (3R)-hydroxyacyl-[ACP] = a UDP-2-N,3-O-bis[(3R)-3-hydroxyacyl]-alpha-D-glucosamine + holo-[ACP] + H(+) [RHEA:53836]

Pathway: LPS lipid A biosynthesis (bacterial outer membrane biogenesis) in Thermoflavifilum thermophilum.
